Chloroalkane and chloroalkene degradation in Bacillus massilinigeriensis
Subsystem of 1805475.3 (emmamglass/ProbioticsAndWomensHealth), a genome-scale metabolic model of Bacillus massilinigeriensis. It holds 11 reactions and 19 genes.
The model file names no subsystems; reactions are grouped by the subsystem or pathway that their identifiers have in BiGG, VMH, KEGG or MetaCyc, so a group may be only a fragment of its pathway.
Identifiers like malk:MalAC0309_0109 are KEGG genes, often of other species, which seem to stand in for this genome's matching genes.

- Formaldehyde + H2O + NAD <=> Formate + NADH + 2 H+ in the cytosol. Formaldehyde dehydrogenase (EC 1.2.1.46), encoded by malk:MalAC0309_0109.
- PCE + H+ <=> TCE + Cl- in the cytosol. rxn03790 (EC 1.97.1.8), encoded by shal:SHALO_1495.
- TCE + H+ <=> cis-1,2-Dichloroethene + Cl- in the cytosol. rxn03792 (EC 1.97.1.8), encoded by shal:SHALO_1495.
- H+ + TCE <=> trans-1,2-Dichloroethene + Cl- in the cytosol. rxn03791 (EC 1.97.1.8), encoded by shal:SHALO_1495.
- cis-1,3-Dichloropropene + H2O <=> H+ + Cl- + cis-3-Chloro-2-propene-1-ol in the cytosol. cis-1,3-Dichloropropene chlorohydrolase (EC 3.8.1.5), encoded by rhoz:GXP67_10580.
- Dutch liquid + H2O <=> 2-Chloroethanol + H+ + Cl- in the cytosol. 1,2-Dichloroethane halidohydrolase (EC 3.8.1.5), encoded by rhoz:GXP67_10580.
- trans-1,3-Dichloropropene + H2O <=> trans-3-Chloro-2-propene-1-ol + H+ + Cl- in the cytosol. trans-1,3-Dichloropropene chlorohydrolase (EC 3.8.1.5), encoded by rhoz:GXP67_10580.
- cis-3-Chloro-2-propene-1-ol + NAD <=> cis-3-Chloroallyl aldehyde + NADH + H+ in the cytosol. cis-3-Chloro-2-propene-1-ol:NAD+ oxidoreductase (EC 1.1.1.1), encoded by ocn:CUC15_03610 or agn:AFK25_14395 or aamy:GFC30_353 or pasa:BAOM_1983 or csq:CSCA_0659 or baci:B1NLA3E_10145 or bxe:Bxe_B2518 or bacq:DOE78_21720 or pbb:AKN87_00850 or prd:F7984_02545.
- H2O + cis-3-Chloroallyl aldehyde => cis-3-Chloroacrylic acid + 3 H+ in the cytosol. rxn06890 (EC 1.2.1.3), encoded by prd:F7984_10235 or nmk:CHR53_13120 or bif:N288_12280.
- Ethyne + H2O + ATP + H+ + Reducedferredoxin <=> Ethylene + ADP + Phosphate + Oxidizedferredoxin in the cytosol. Reduced Ferredoxin:Acetylene Oxidoreductase (Atp-Hydrolysing) (EC 1.18.6.1), encoded by mvn:Mevan_1152 or mdv:C5Q96_04625 or metf:CFE53_03355.
- 2-Chloroethanal + H2O + NAD <=> Chloroacetic acid + NADH + 2 H+ in the cytosol. Chloroacetaldehyde:NAD+ oxidoreductase (EC 1.2.1.-, 1.2.1.3), encoded by prd:F7984_10235 or nmk:CHR53_13120 or bif:N288_12280.